One subsystem of Chlorella Ohadii GEM (fayazsoleymani/c_ohadii_GEM), a genome-scale metabolic model of Chlorella ohadii: 4 reactions and 1 gene.
The model file names no subsystems; reactions are grouped by the subsystem or pathway that their identifiers have in BiGG, VMH, KEGG or MetaCyc, so a group may be only a fragment of its pathway.

1. S-adenosyl-L-methionine:uroporphyrinogen-III C-methyltransferase;uroporphyrinogen-III (C2)-methyltransferase;uroporphyrin-III (C2)-methyltransferase
   uroporphyrinogen-III [mitochondrion] + S-adenosyl-L-methionine [mitochondrion] + 0.000118299 prot_KAI7845979.1 [0] => precorrin-1 [mitochondrion] + H+ [mitochondrion] + S-adenosyl-L-homocysteine [mitochondrion]
   Genes: KAI7839770.1

2. uroporphyrinogen-III (C7)-methyltransferase;uroporphyrin-III (C7)-methyltransferase;S-adenosyl-L-methionine:precorrin-1 C-methyltransferase
   precorrin-1 [mitochondrion] + S-adenosyl-L-methionine [mitochondrion] + 0.000111462 prot_KAI7840764.1 [0] => precorrin-2 [mitochondrion] + S-adenosyl-L-homocysteine [mitochondrion]
   Genes: KAI7839770.1

3. precorrin-2 dehydrogenase, EC 1.3.1.76
   precorrin-2 [mitochondrion] + NAD+ [mitochondrion] + 6.33118e-05 prot_KAI7837968.1 [0] => 2 H+ [mitochondrion] + sirohydrochlorin [mitochondrion] + NADH [mitochondrion]
   Genes: KAI7839770.1

4. sirohydrochlorin ferrochelatase, EC 4.99.1.4
   sirohydrochlorin [mitochondrion] + Fe2+ [mitochondrion] + 2.6703e-05 prot_KAI7836723.1 [0] => 2 H+ [mitochondrion] + siroheme [mitochondrion]
   Genes: KAI7839770.1

Subsystem: siroheme biosynthesis